A KEGG organism pathway
Organism: Macrotis lagotis (bilby) (Eukaryotes > Animals > Mammals > other Metatheria)
Projected from a reference pathway through KEGG orthologs, so not all of it need apply to this organism.
Only part of this genome's gene assignments is listed here.

[Genes]
  POLE (141501295): DNA polymerase epsilon subunit 1 [K02324; EC 2.7.7.7]
  POLE2 (141522519): DNA polymerase epsilon subunit 2 [K02325; EC 2.7.7.7]
  POLE3 (141505356): DNA polymerase epsilon subunit 3 [K02326; EC 2.7.7.7]
  POLD1 (141510123): DNA polymerase delta subunit 1 [K02327; EC 2.7.7.7]
  POLD2 (141504799): DNA polymerase delta subunit 2 [K02328]
  POLB (141504198): DNA polymerase beta [K02330; EC 2.7.7.7, 4.2.99.-]
  POLG (141521491): DNA polymerase gamma 1 [K02332; EC 2.7.7.7]
  POLG2 (141514202): DNA polymerase gamma 2 [K02333]
  POLD3 (141507154): DNA polymerase delta subunit 3 [K03504]
  POLE4 (141515531): DNA polymerase epsilon subunit 4 [K03506; EC 2.7.7.7]
  POLL (141521372): DNA polymerase lambda [K03512; EC 2.7.7.7, 4.2.99.-]
  UNG (141501787): uracil-DNA glycosylase [K03648; EC 3.2.2.27]
  MPG (141495541): DNA-3-methyladenine glycosylase [K03652; EC 3.2.2.21]
  OGG1 (141496273): N-glycosylase/DNA lyase [K03660; EC 3.2.2.-, 4.2.99.18]
  FEN1 (141518924): flap endonuclease-1 [K04799; EC 3.1.-.-]
  PCNA (141502962): proliferating cell nuclear antigen [K04802]
  PARG (141521039): poly(ADP-ribose) glycohydrolase [K07759; EC 3.2.1.143]
  PNKP (141509856): bifunctional polynucleotide phosphatase/kinase [K08073; EC 3.1.3.32, 2.7.1.78]
  NEIL1 (141520856): endonuclease VIII-like 1 [K10567; EC 3.2.2.-, 4.2.99.18]
  NEIL2 (141504478): endonuclease VIII-like 2 [K10568; EC 3.2.2.-, 4.2.99.18]
  NEIL3 (141517660): endonuclease VIII-like 3 [K10569; EC 3.2.2.-, 4.2.99.18]
  LIG1 (141509849): DNA ligase 1 [K10747; EC 6.5.1.1, 6.5.1.6, 6.5.1.7]
  RFC1 (141518001): replication factor C subunit 1 [K10754]
  RFC2 (141488918): replication factor C subunit 2/4 [K10755]
  RFC4 (141490776): replication factor C subunit 2/4 [K10755]
  RFC5 (141501702): replication factor C subunit 3/5 [K10756]
  APEX1 (141521948): AP endonuclease 1 [K10771; EC 3.1.11.2]
  NTHL1 (141495648): endonuclease III [K10773; EC 3.2.2.-, 4.2.99.18]
  LIG3 (141488668): DNA ligase 3 [K10776; EC 6.5.1.1]
  PARP3 (141496047): protein mono-ADP-ribosyltransferase 3/4 [K10798; EC 2.4.2.-]
  SMUG1 (141493056): single-strand selective monofunctional uracil DNA glycosylase [K10800; EC 3.2.2.-]
  MBD4 (141496229): methyl-CpG-binding domain protein 4 [K10801; EC 3.2.2.-]
  141500208: high mobility group protein B1 [K10802]
  HMGB1 (141507934): high mobility group protein B1 [K10802]
  XRCC1 (141509701): DNA-repair protein XRCC1 [K10803]
  TDP1 (141522255): tyrosyl-DNA phosphodiesterase 1 [K10862; EC 3.1.4.-]
  APTX (141502581): aprataxin [K10863; EC 3.6.1.70, 3.6.1.71, 3.6.1.72]
  ADPRS (141508698): poly(ADP-ribose) glycohydrolase ARH3 [K11687; EC 3.2.1.143]
  TDG (141515291): thymine-DNA glycosylase [K20813; EC 3.2.2.29]
  PARP1 (141513210): poly [ADP-ribose] polymerase 1 [K24070; EC 2.4.2.30]
  PARP2 (141521950): poly [ADP-ribose] polymerase 2 [K28005; EC 2.4.2.30]

This pathway is Base excision repair - Macrotis lagotis (bilby).
KEGG pathway mlao03410
Class: Genetic Information Processing > Replication and repair
